Chorismate biosynthesis in Heliocybe sulcata

Class: Metabolic intermediate biosynthesis. Proteins placed by automatic annotation (unreviewed entries).

Sub-pathway: chorismate from D-erythrose 4-phosphate and phosphoenolpyruvate
Step 1 of 7: 3-deoxy-7-phosphoheptulonate synthase (EC 2.5.1.54). Genes: OE88DRAFT_1040069 (A0A5C3MXH9)
  D-erythrose 4-phosphate + phosphoenolpyruvate + H2O = 7-phospho-2-dehydro-3-deoxy-D-arabino-heptonate + phosphate [RHEA:14717]
Step 6 of 7: 3-phosphoshikimate 1-carboxyvinyltransferase (EC 2.5.1.19); 3-dehydroquinate synthase (EC 4.2.3.4); 3-dehydroquinate dehydratase (EC 4.2.1.10); shikimate dehydrogenase (NADP(+)) (EC 1.1.1.25); shikimate kinase (EC 2.7.1.71). Genes: OE88DRAFT_1811112 (A0A5C3MS74)
  3-phosphoshikimate + phosphoenolpyruvate = 5-O-(1-carboxyvinyl)-3-phosphoshikimate + phosphate [RHEA:21256]
  7-phospho-2-dehydro-3-deoxy-D-arabino-heptonate = 3-dehydroquinate + phosphate [RHEA:21968]
  3-dehydroquinate = 3-dehydroshikimate + H2O [RHEA:21096]
  shikimate + NADP(+) = 3-dehydroshikimate + NADPH + H(+) [RHEA:17737]
  shikimate + ATP = 3-phosphoshikimate + ADP + H(+) [RHEA:13121]
Step 7 of 7: chorismate synthase (EC 4.2.3.5). Genes: OE88DRAFT_1651602 (A0A5C3NVG5)
  5-O-(1-carboxyvinyl)-3-phosphoshikimate = chorismate + phosphate [RHEA:21020]
